Organism: Acer truncatum
Source: MapMan bin assignment (PLAZA 5.0)

Genes assigned to this bin (2):
- Atru.chr4.2705
- Atru.chr9.783

MapMan bin: Cytoskeleton organisation > microfilament network > actin organisation > regulator protein (WALLIN)
Identifier: 20.2.3.3
Parent bin: Cytoskeleton organisation > microfilament network > actin organisation
